Protoheme biosynthesis in Amycolatopsis rifamycinica

Class: Porphyrin-containing compound metabolism. Proteins placed by automatic annotation (unreviewed entries).

Member: coproporphyrinogen III oxidase (coproporphyrin-forming) (EC 1.3.3.15). Genes: DV20_16875 (A0A066UA04)
  coproporphyrinogen III + 3 O2 = coproporphyrin III + 3 H2O2 [RHEA:43436]
Member: coproporphyrin ferrochelatase (EC 4.99.1.9). Genes: cpfC (DV20_24620, A0A066TXF0)
  Fe-coproporphyrin III + 2 H(+) = coproporphyrin III + Fe(2+) [RHEA:49572]
